Glycine biosynthesis in Celeribacter persicus

Class: Amino-acid biosynthesis. Proteins placed by automatic annotation (unreviewed entries).

Sub-pathway: glycine from L-serine
Step 1 of 1: glycine hydroxymethyltransferase (EC 2.1.2.1). Genes: glyA (C8N42_101160, A0A2T5HVP0)
  (6R)-5,10-methylene-5,6,7,8-tetrahydrofolate + glycine + H2O = (6S)-5,6,7,8-tetrahydrofolate + L-serine [RHEA:15481]
